Araip.SN6G0 targets (part 1 of 2)
Arachis ipaensis, PlantRegMap

Method: promoter scan with the factor's binding motif, no further support

Genes with the motif in their promoter (3300):
Araip.CY58T, Araip.C4RT3, Araip.T11TI, Araip.PN8V4, Araip.MR3VN, Araip.X6VR9, Araip.LH9ET, Araip.1U5BB, Araip.EH83E, Araip.C054X, Araip.64C1N, Araip.XR239, Araip.SU28H, Araip.AF6YY, Araip.EN4UY, Araip.0L3P7, Araip.NGE1E, Araip.NU1NN, Araip.A4PK5, Araip.09KRR, Araip.HTQ91, Araip.Z2XC8, Araip.D5AHW, Araip.LV4HE, Araip.N0WUW,
Araip.DHF15, Araip.P1RNS, Araip.BUP0G, Araip.0W7JK, Araip.T34LE, Araip.B12DL, Araip.X6A5P, Araip.ER14W, Araip.W4RAI, Araip.IB6EY, Araip.KS1GL, Araip.NJ2E3, Araip.M2GYW, Araip.211V1, Araip.T4IG6, Araip.6I5RA, Araip.TXS4L, Araip.FNA3E, Araip.Y7ZMT, Araip.5YB59, Araip.A206N, Araip.QS8ER, Araip.KL8C5, Araip.AY1EZ, Araip.1K894,
Araip.653RU, Araip.N8F74, Araip.P5T6H, Araip.SME30, Araip.9K5V6, Araip.EP8KE, Araip.292MW, Araip.BT6JK, Araip.7B8P4, Araip.VG3DT, Araip.RYF1B, Araip.Z5XRR, Araip.CTC0U, Araip.30W88, Araip.U5NH7, Araip.3N29E, Araip.B5FKK, Araip.KU68L, Araip.A4Y4Y, Araip.9N55L, Araip.9F43K, Araip.JI1PQ, Araip.LMJ3R, Araip.GYV1E, Araip.16JYL,
Araip.ZN2ML, Araip.HYF2W, Araip.QP3B7, Araip.I37ZS, Araip.M83DH, Araip.22BNQ, Araip.1KF3B, Araip.XLI18, Araip.1T773, Araip.9D340, Araip.NI28Z, Araip.CV8RW, Araip.RK49J, Araip.TX9CP, Araip.4DP2E, Araip.D1NLX, Araip.3Q4IK, Araip.3Y9L4, Araip.SS7EV, Araip.MJ7YV, Araip.H52C0, Araip.AUN5Y, Araip.KIF1R, Araip.UN5UI, Araip.15A3P,
Araip.D16QR, Araip.28KDV, Araip.IJP4H, Araip.JI7QB, Araip.HF5JQ, Araip.45872, Araip.GLN5F, Araip.VC8PH, Araip.F3DCH, Araip.7C183, Araip.06QC3, Araip.J49D8, Araip.GF0N6, Araip.HA38X, Araip.NBN2T, Araip.7DY1V, Araip.NRM5G, Araip.P802P, Araip.H4JB4, Araip.1GS9E, Araip.VXX40, Araip.GHU24, Araip.90VA4, Araip.Y012Q, Araip.I62VJ,
Araip.B85JU, Araip.Y359Z, Araip.1V2RF, Araip.B2GAR, Araip.E6QJ8, Araip.F11A4, Araip.GT3TW, Araip.H9GHL, Araip.J059C, Araip.J9UJ5, Araip.NS35C, Araip.P9NQ7, Araip.Z427Z, Araip.9SB9D, Araip.XY1F2, Araip.I52E7, Araip.S6KU3, Araip.23GRS, Araip.MB2BC, Araip.T9CX9, Araip.EH6SV, Araip.YA74Z, Araip.GK73E, Araip.LTB3A, Araip.V0Q01,
Araip.I33DN, Araip.513FE, Araip.FPH7X, Araip.A1E81, Araip.0Q7KJ, Araip.EYI9E, Araip.FG5GV, Araip.MMG8G, Araip.8MQ56, Araip.YQ03N, Araip.I7XUT, Araip.LU5YJ, Araip.WK30G, Araip.EGW04, Araip.0Y7II, Araip.NW94S, Araip.WI8FY, Araip.V510X, Araip.1RD38, Araip.47JE2, Araip.86EAD, Araip.ZJN98, Araip.2IE0W, Araip.VBD5R, Araip.IN8ZX,
Araip.A54EI, Araip.IAA78, Araip.9E9BV, Araip.LV1DA, Araip.JL074, Araip.2B3QX, Araip.N92ZX, Araip.4P0DM, Araip.WC8YK, Araip.K8QCF, Araip.J59GK, Araip.Y4U5Z, Araip.M9WTC, Araip.7V14Y, Araip.FZ5NH, Araip.8X92L, Araip.A6YPJ, Araip.Z633N, Araip.3S8HT, Araip.JS0XW, Araip.47CG9, Araip.U28CK, Araip.UNW8E, Araip.KKT3H, Araip.D6Z0F,
Araip.EK5ZG, Araip.Y1ZJ1, Araip.69M74, Araip.Y9IR4, Araip.Q5LTK, Araip.X963A, Araip.P3N5L, Araip.XIS5I, Araip.EL06X, Araip.E4N71, Araip.YDA2T, Araip.TEG6F, Araip.AC6U3, Araip.EQ9JZ, Araip.1E6PW, Araip.YK85W, Araip.MEP0B, Araip.TH7G0, Araip.I9TR1, Araip.I4GZH, Araip.P3BTZ, Araip.I5RYI, Araip.PE2UV, Araip.ZS4AK, Araip.M8HGA,
Araip.L75T1, Araip.9IG3V, Araip.TGH67, Araip.X7W0K, Araip.X3SFR, Araip.2NZ7S, Araip.AZ45D, Araip.4IY9H, Araip.DYI0V, Araip.DEQ5D, Araip.M0HKY, Araip.NH0MF, Araip.WYU3G, Araip.28VMW, Araip.L5HR3, Araip.B1TJC, Araip.ZBR13, Araip.ICE1V, Araip.2Y3RU, Araip.DY0FE, Araip.C7BXY, Araip.X0CYU, Araip.IE5FR, Araip.BE2FC, Araip.6N05U,
Araip.168B4, Araip.8508H, Araip.9U2VF, Araip.90S60, Araip.4M7TT, Araip.NS1DG, Araip.MS2G4, Araip.AF81V, Araip.WB2RE, Araip.5Z7Y8, Araip.G69VR, Araip.H4UE8, Araip.78Q5P, Araip.81DBN, Araip.G2VTY, Araip.WA4G7, Araip.NPX3V, Araip.DRZ26, Araip.2XQ9A, Araip.3NR4N, Araip.7EN7C, Araip.31NIH, Araip.5CZ27, Araip.87MIE, Araip.0979J,
Araip.VS9DN, Araip.KY502, Araip.I5NUF, Araip.ID9UW, Araip.NF8C1, Araip.FZ58C, Araip.H2038, Araip.4P39C, Araip.A5G20, Araip.BTG5T, Araip.II6IW, Araip.X8LEZ, Araip.PF94C, Araip.BS49C, Araip.Q2C6W, Araip.6J3RJ, Araip.K8YNW, Araip.U7Z3T, Araip.77QU1, Araip.195YS, Araip.EN04G, Araip.T95SX, Araip.SZ42T, Araip.PI3PE, Araip.JB2V9,
Araip.HGX2S, Araip.TK9L2, Araip.3W52A, Araip.2YV4X, Araip.523EW, Araip.K216L, Araip.G4KTQ, Araip.XUP1F, Araip.737CS, Araip.TI8FQ, Araip.9X0EY, Araip.JK8W3, Araip.B7MSZ, Araip.91144, Araip.TY9NB, Araip.S59F9, Araip.8PQ18, Araip.A502G, Araip.IX6UV, Araip.RZ4YD, Araip.X33WA, Araip.5N036, Araip.B1GNH, Araip.CK1WK, Araip.A9V22,
Araip.B92XF, Araip.5V5V3, Araip.Z06U0, Araip.5PQ0T, Araip.3X09P, Araip.95ZVV, Araip.B47DN, Araip.X60H2, Araip.Y3DX3, Araip.83KD8, Araip.2F3TL, Araip.TQ39C, Araip.YD1CM, Araip.AZL9D, Araip.5TZ98, Araip.W3QGE, Araip.UW45Z, Araip.K7V9T, Araip.RAU96, Araip.K88FU, Araip.HA0EK, Araip.R2KUU, Araip.35PIJ, Araip.9E8LR, Araip.JQ1G2,
Araip.F4WHZ, Araip.9D7FV, Araip.8X8D0, Araip.9JP9R, Araip.G25FJ, Araip.Q0TI9, Araip.D5CYM, Araip.12PK8, Araip.H2S9T, Araip.TY3Z4, Araip.0UV7V, Araip.57XX2, Araip.IR1I9, Araip.93XX8, Araip.I34RY, Araip.DU3BQ, Araip.U9QE5, Araip.05CEN, Araip.55H22, Araip.15GFF, Araip.4H0IN, Araip.VTE32, Araip.K8VA4, Araip.E6Y7U, Araip.CPM56,
Araip.PU2CP, Araip.0FW1S, Araip.2E1EV, Araip.X2FBT, Araip.C4716, Araip.7Y8TT, Araip.BR3PE, Araip.PK5EC, Araip.QZC4K, Araip.UW1RQ, Araip.XXE3X, Araip.JT7PK, Araip.00HCH, Araip.FUR62, Araip.42F8E, Araip.VV17U, Araip.97NYT, Araip.YYG3U, Araip.TWV7F, Araip.3A5TU, Araip.2B5R4, Araip.QVZ3E, Araip.NMZ2N, Araip.V7DCN, Araip.W0T1C,
Araip.03FH0, Araip.G0NVM, Araip.Y9UWZ, Araip.TM7W8, Araip.L60DL, Araip.1FK7D, Araip.3B71G, Araip.D1L9A, Araip.F0M8P, Araip.6B6FE, Araip.39FPQ, Araip.X7MB0, Araip.RVF4P, Araip.L4YLM, Araip.0K4YX, Araip.CU03Q, Araip.4HW5P, Araip.0L5SE, Araip.7XZ0X, Araip.P9GRX, Araip.I5V6P, Araip.G6I2F, Araip.4T1EJ, Araip.D5RW1, Araip.LL96K,
Araip.Y3R4K, Araip.D2ZAZ, Araip.YKH3A, Araip.JCX8D, Araip.P8ABP, Araip.HI5J2, Araip.5D9MY, Araip.MLX7R, Araip.KET4P, Araip.WV5H0, Araip.KZ3GG, Araip.1SB73, Araip.A2AHP, Araip.LSE6T, Araip.JIB02, Araip.5E6Y7, Araip.JKW2I, Araip.9N024, Araip.GH7ZH, Araip.JW0IJ, Araip.W8403, Araip.HA9JG, Araip.X4VWJ, Araip.E5UHE, Araip.B6GGY,
Araip.21H8I, Araip.GQX7Y, Araip.4V4SU, Araip.UF9PL, Araip.9E60R, Araip.N32Q2, Araip.Q09TN, Araip.CW8B2, Araip.D2V8T, Araip.FU7EH, Araip.SH80B, Araip.Q85BX, Araip.AL8RR, Araip.UBT26, Araip.NLK0L, Araip.SG034, Araip.Q6NUV, Araip.SXN7B, Araip.8HR8S, Araip.Y2XCN, Araip.K5C49, Araip.U184X, Araip.AWT80, Araip.880AZ, Araip.ZS9AU,
Araip.ILI3K, Araip.Z6SP1, Araip.25GXQ, Araip.IP1JD, Araip.I5LSS, Araip.SAW4M, Araip.7RH7Y, Araip.HJ9ZM, Araip.IL1I1, Araip.NL7X0, Araip.K116B, Araip.88QPZ, Araip.YRI89, Araip.BHS09, Araip.P307S, Araip.8XI0C, Araip.J4DQI, Araip.U7R26, Araip.U4VFI, Araip.7Z3MK, Araip.D2MPV, Araip.EI0W5, Araip.P5MFH, Araip.80D4Q, Araip.30N9D,
Araip.ZR190, Araip.7G9C4, Araip.Y9XZZ, Araip.TYA8W, Araip.QLQ9F, Araip.2AQ03, Araip.AU573, Araip.96G7D, Araip.U19EC, Araip.Q5YN4, Araip.MJE67, Araip.BH52X, Araip.CQX8S, Araip.25L65, Araip.F3R9L, Araip.VKX3X, Araip.QU30G, Araip.SY5KV, Araip.MU3EI, Araip.P43PI, Araip.KWZ75, Araip.7RL7S, Araip.QP6UK, Araip.595E7, Araip.WNQ27,
Araip.SJM4A, Araip.L4HB6, Araip.SAQ02, Araip.G5G6P, Araip.9U1VY, Araip.P64B2, Araip.1IE40, Araip.K76YL, Araip.8KI3R, Araip.GF84M, Araip.7U8IE, Araip.SWG9K, Araip.PKX1N, Araip.L83KI, Araip.C8LFP, Araip.F1Z67, Araip.4DS9Y, Araip.E6JWW, Araip.N30SG, Araip.NEB96, Araip.MFJ49, Araip.07TX1, Araip.CQY6V, Araip.V5L9U, Araip.PJ2AX,
Araip.74TNL, Araip.3S762, Araip.NFF60, Araip.ZZ07E, Araip.UBH9A, Araip.262J1, Araip.6EA1G, Araip.YPA63, Araip.XC6R9, Araip.VE4L8, Araip.7M56I, Araip.B9XI4, Araip.XXN99, Araip.BC0QY, Araip.9HR46, Araip.45KGM, Araip.PZD78, Araip.EZU9C, Araip.37Y7U, Araip.VV1IQ, Araip.XDC8U, Araip.L8C5I, Araip.A13MW, Araip.A9ICS, Araip.SGE2X,
Araip.ZGJ9Y, Araip.U7532, Araip.UD2RB, Araip.Q3IAU, Araip.T5IRH, Araip.JNG3A, Araip.RC0HK, Araip.1K60N, Araip.9N505, Araip.X9A6M, Araip.M03ER, Araip.15KTJ, Araip.ABI9A, Araip.J7EFH, Araip.VSM48, Araip.GL6UI, Araip.EY8DG, Araip.GT5WK, Araip.Y90LF, Araip.KZ1IC, Araip.0Y4G0, Araip.JV4PG, Araip.IBV65, Araip.6F1I1, Araip.FVP2Y,
Araip.WU7FZ, Araip.A157A, Araip.3IF3A, Araip.E7EHV, Araip.28KZQ, Araip.7CE60, Araip.UVL6T, Araip.N76B5, Araip.V6F4R, Araip.D70AK, Araip.Y1DMJ, Araip.MJ04K, Araip.N134Z, Araip.V6XPZ, Araip.P207F, Araip.JSB88, Araip.FIK8S, Araip.FKX2M, Araip.7HW9I, Araip.X716V, Araip.GDG4P, Araip.B5XHT, Araip.8K8UZ, Araip.LU9H5, Araip.GHC1H,
Araip.QUP58, Araip.0L8U3, Araip.N7QBX, Araip.X6EZ4, Araip.DIU2Z, Araip.DY4TJ, Araip.QQ9AR, Araip.703G2, Araip.YRG4U, Araip.RAV39, Araip.RPB7A, Araip.M9BU1, Araip.GQM3W, Araip.EI20A, Araip.ZV5JX, Araip.NB8WR, Araip.EJX3L, Araip.V8XXW, Araip.M90ED, Araip.ZA2YT, Araip.CTQ0H, Araip.63FSQ, Araip.PKV28, Araip.ZC0HP, Araip.JZ9DY,
Araip.Y3ZQS, Araip.RK5WX, Araip.H4N9E, Araip.R3JIW, Araip.S8ZYE, Araip.90XZC, Araip.M6JHF, Araip.K19Y9, Araip.V32G4, Araip.XM2RN, Araip.U0ZKP, Araip.IQB8N, Araip.DT7IV, Araip.XAY4D, Araip.X2VEU, Araip.EI0SQ, Araip.ME6WT, Araip.2Q989, Araip.S6BCW, Araip.742BB, Araip.LXV0U, Araip.EB6ED, Araip.3A95K, Araip.31LWQ, Araip.W54L5,
Araip.24R15, Araip.FY40B, Araip.HTH39, Araip.53LV2, Araip.RB9V0, Araip.WPA12, Araip.HWB2G, Araip.JA2G4, Araip.6N3M4, Araip.TCS1E, Araip.L7WHL, Araip.FK7M4, Araip.PR22F, Araip.Z6CDS, Araip.UV3WR, Araip.IBW09, Araip.F77E0, Araip.YKY6M, Araip.ZWR83, Araip.5HW0A, Araip.21M04, Araip.DP3JP, Araip.DXH16, Araip.4C9FW, Araip.LIY3A,
Araip.YA3QS, Araip.E0E2F, Araip.7C8I1, Araip.42H5M, Araip.KW293, Araip.W6ZNL, Araip.L0YHT, Araip.B43R9, Araip.QA40C, Araip.IDH2T, Araip.DT4LB, Araip.9N38Y, Araip.RQD7U, Araip.9CT8F, Araip.Z604R, Araip.HZ60B, Araip.F9VAJ, Araip.LWV75, Araip.U91ZC, Araip.ND7FL, Araip.36RMV, Araip.4I9DT, Araip.EMZ9F, Araip.97PUZ, Araip.9WH2N,
Araip.EN88B, Araip.ZBC6H, Araip.4XH4K, Araip.9T2TT, Araip.P9S8U, Araip.U490I, Araip.5P3K3, Araip.Q4ECM, Araip.QP2R9, Araip.H8536, Araip.LZR9B, Araip.26B8A, Araip.Y9MUN, Araip.1A074, Araip.QB13B, Araip.Q36GV, Araip.Q6SEN, Araip.TD5CB, Araip.EXQ72, Araip.7W1NG, Araip.696HX, Araip.B9W5M, Araip.37B26, Araip.IWB42, Araip.M6NPA,
Araip.US1T3, Araip.C6S7T, Araip.3VP71, Araip.I5IQS, Araip.V8RDG, Araip.GEJ0P, Araip.N9KRJ, Araip.PI3IW, Araip.X9SLF, Araip.426A8, Araip.ZLV9Y, Araip.ZJW3N, Araip.G25KD, Araip.U4D8B, Araip.18PQK, Araip.00813, Araip.W3VCN, Araip.B7FR3, Araip.MM2LY, Araip.VDJ8E, Araip.YKK00, Araip.99PA2, Araip.BT741, Araip.9X8PV, Araip.Y4473,
Araip.RZX4D, Araip.X19M4, Araip.WBC05, Araip.PUB53, Araip.CR9V5, Araip.YK96B, Araip.S339P, Araip.A108F, Araip.LLK88, Araip.0K2CK, Araip.RN5CX, Araip.VPK3J, Araip.H3PDQ, Araip.WH3CQ, Araip.F8GAV, Araip.TQV21, Araip.0H2X8, Araip.LS077, Araip.L9Z7W, Araip.EW7LA, Araip.LLH9E, Araip.G9SZK, Araip.BG45W, Araip.P14AH, Araip.JU3GD,
Araip.7C3BB, Araip.JPM6V, Araip.LE1AX, Araip.5RS6R, Araip.K4TAP, Araip.RFU26, Araip.0EQ2M, Araip.EPL8Z, Araip.WXR0M, Araip.PC4TT, Araip.07C4G, Araip.DFQ1W, Araip.38UGY, Araip.6V76R, Araip.47HYK, Araip.FSX29, Araip.04M1L, Araip.X76KR, Araip.TG6XK, Araip.NH1BG, Araip.Q36FM, Araip.E89UH, Araip.XB58A, Araip.TR5VC, Araip.B0EU0,
Araip.653FM, Araip.LPX0J, Araip.MI9T9, Araip.J1S7B, Araip.EB9H7, Araip.9F1CK, Araip.49ESP, Araip.A9AJW, Araip.58KHM, Araip.QK7TW, Araip.882QD, Araip.PT4G7, Araip.Z9DD3, Araip.HH7T0, Araip.57XQ8, Araip.CT6FK, Araip.J262V, Araip.MTQ7F, Araip.3FA1A, Araip.82X0V, Araip.ESJ4T, Araip.AUQ13, Araip.90K68, Araip.JRR2K, Araip.X8AWP,
Araip.GP9U2, Araip.6E4VC, Araip.UJ4AR, Araip.0475C, Araip.XS1F4, Araip.0C5SJ, Araip.CKZ00, Araip.ZY86Z, Araip.VJP4M, Araip.6G8ZI, Araip.ESM1V, Araip.XN1E0, Araip.57VD8, Araip.FK8A4, Araip.FAE03, Araip.XQ139, Araip.AUF61, Araip.PU762, Araip.21QV3, Araip.XM92S, Araip.QWX6D, Araip.Z3G4D, Araip.Z90GS, Araip.IJ253, Araip.4P28J,
Araip.P8R58, Araip.LLX1Z, Araip.IY4FB, Araip.WNU1M, Araip.GT6PV, Araip.58W13, Araip.I44BB, Araip.01VKI, Araip.61Y1H, Araip.83EMH, Araip.VGA2E, Araip.M3PV7, Araip.7IA4E, Araip.Z3978, Araip.31LBD, Araip.8X2GG, Araip.3N6MS, Araip.53KJT, Araip.R5PNL, Araip.5XH6P, Araip.2P2JG, Araip.7ZW9R, Araip.P91HW, Araip.ZU216, Araip.VG0H6,
Araip.T71G3, Araip.P5G7K, Araip.7JG0P, Araip.U3N24, Araip.73H5Y, Araip.ZDM6B, Araip.8Z22U, Araip.S4TMD, Araip.IY9D8, Araip.0SN25, Araip.MUA1X, Araip.TSK3A, Araip.4D92M, Araip.SWJ2V, Araip.52AKB, Araip.C7UDS, Araip.K5AYX, Araip.H1A89, Araip.8TA01, Araip.B99VL, Araip.J400H, Araip.SSD92, Araip.29IJS, Araip.KUI6R, Araip.KBY3P,
Araip.G1DSL, Araip.SR6UW, Araip.4PC2S, Araip.NXE7U, Araip.7478P, Araip.1A75R, Araip.T8VVL, Araip.K4U19, Araip.68GX8, Araip.8C5AK, Araip.6453M, Araip.YL02L, Araip.N475F, Araip.N5DPA, Araip.LW1XW, Araip.FKF0I, Araip.HU375, Araip.08S2Q, Araip.5V5KD, Araip.BU40X, Araip.VM97J, Araip.Y5G34, Araip.L0SID, Araip.ATE50, Araip.N4FB8,
Araip.U162Z, Araip.8JA9Y, Araip.T4FCA, Araip.W3EAY, Araip.UR8PC, Araip.F83CP, Araip.PF10Q, Araip.U61TZ, Araip.74REE, Araip.W38WZ, Araip.GH23D, Araip.Q2RTQ, Araip.U02GD, Araip.IZC4N, Araip.5L9EW, Araip.M8LY4, Araip.T7KQ2, Araip.4P6HT, Araip.ZF8FB, Araip.EB969, Araip.4AR37, Araip.NFF6I, Araip.0J2TC, Araip.SJ5ZW, Araip.VSM0J,
Araip.Q5VU7, Araip.75NYJ, Araip.L7I22, Araip.ID9SB, Araip.8PX5J, Araip.HHL7E, Araip.M3DKN, Araip.P77E9, Araip.TRG04, Araip.HI7F2, Araip.026GV, Araip.U9JI2, Araip.3N4DC, Araip.CJF2Q, Araip.48Y96, Araip.Q7JFC, Araip.AY9EG, Araip.RNY3D, Araip.KB1A0, Araip.A5C77, Araip.NI2SX, Araip.RF5FQ, Araip.BU7UI, Araip.B72LY, Araip.LE14M,
Araip.5FQ9I, Araip.1V89E, Araip.7L5D1, Araip.WB197, Araip.KW598, Araip.G4AFR, Araip.UT2V4, Araip.EZV82, Araip.6C47W, Araip.L6R3X, Araip.15MMG, Araip.B8ACP, Araip.G87X2, Araip.CX4FX, Araip.W1ASW, Araip.V59P2, Araip.E246G, Araip.W7WNB, Araip.JM5TE, Araip.82JRR, Araip.CR0DV, Araip.189VB, Araip.S1EEK, Araip.V9TZS, Araip.CL7TC,
Araip.L6DF6, Araip.JS4CC, Araip.YA1SW, Araip.Z7L4M, Araip.56520, Araip.JGS8U, Araip.D4HBY, Araip.7FI09, Araip.8Z4X6, Araip.0WB46, Araip.6N5PA, Araip.JZ2MI, Araip.D5DLF, Araip.1BW2Z, Araip.33I73, Araip.WF4P7, Araip.UFI9Z, Araip.76MDQ, Araip.H2KDW, Araip.30KDS, Araip.P158U, Araip.FA466, Araip.L1PWM, Araip.26VYY, Araip.P2G6L,
Araip.8K2DG, Araip.H6K7J, Araip.ZHF3G, Araip.X8VS9, Araip.P6F12, Araip.1VF25, Araip.BJ9CF, Araip.F3RJ4, Araip.PV815, Araip.EH8WH, Araip.Y6RGX, Araip.7V2I3, Araip.WB0AG, Araip.Y0C4V, Araip.HLT5M, Araip.NF0H7, Araip.T1YIW, Araip.9GH9C, Araip.MX0WZ, Araip.HV9JB, Araip.YPM1J, Araip.NU0JV, Araip.3PL9S, Araip.E028Y, Araip.UC3Z2,
Araip.72F4V, Araip.0175F, Araip.UA5AR, Araip.XT73T, Araip.EG0JS, Araip.49Y2T, Araip.96LA6, Araip.IND4M, Araip.UR4RW, Araip.H5C9H, Araip.29731, Araip.6N93P, Araip.U5ESS, Araip.KR83D, Araip.60VHT, Araip.I142F, Araip.7DP4Q, Araip.QC5K1, Araip.SPI6Z, Araip.87F8U, Araip.MB3M2, Araip.B2B2W, Araip.PC00G, Araip.V1Z34, Araip.R4IEB,
Araip.A2NMU, Araip.VQR9X, Araip.X7F6M, Araip.MP8BP, Araip.VWZ2K, Araip.WC4AJ, Araip.U3N1B, Araip.CZ4HG, Araip.FST79, Araip.2J2XP, Araip.YT4TB, Araip.V8YPW, Araip.K6V7T, Araip.V8QNF, Araip.24PCJ, Araip.537DB, Araip.HQ0LM, Araip.7AH8J, Araip.V8TEX, Araip.094M3, Araip.94J2H, Araip.T5XL3, Araip.U3V4C, Araip.E2EFZ, Araip.6QJ4E,
Araip.CX9E5, Araip.4M6FA, Araip.PQ6W2, Araip.03HVD, Araip.QI32R, Araip.620M4, Araip.DG9PU, Araip.2TH8D, Araip.BDN74, Araip.979QS, Araip.D9X2M, Araip.LU736, Araip.BZW38, Araip.389PD, Araip.NP0MM, Araip.I4PRZ, Araip.DU22K, Araip.N8DDP, Araip.L6DBS, Araip.I2GNL, Araip.A5KI4, Araip.E7JWF, Araip.KW08V, Araip.NR5B5, Araip.N3X85,
Araip.5W7MZ, Araip.61MS0, Araip.D1WAK, Araip.VZW28, Araip.M1RTA, Araip.QGL9N, Araip.99BCW, Araip.Z67FD, Araip.V7PDT, Araip.TT8HH, Araip.87FXG, Araip.JX1DN, Araip.68IV5, Araip.45JH8, Araip.U9ULS, Araip.66UUH, Araip.195MJ, Araip.N76GL, Araip.DU060, Araip.NV80N, Araip.ER7MZ, Araip.7B4UV, Araip.SA4AT, Araip.G11AE, Araip.224ZW,
Araip.P9WCH, Araip.GFH66, Araip.KMY1I, Araip.WQ86F, Araip.A9KP0, Araip.EBI08, Araip.Z00HM, Araip.531CJ, Araip.5T05W, Araip.16BZ6, Araip.VP5ZE, Araip.5U7G7, Araip.6P651, Araip.FBL3D, Araip.BB10H, Araip.7U6Y2, Araip.95792, Araip.QCA7D, Araip.57NWY, Araip.D9T95, Araip.A1X9Q, Araip.DSQ1W, Araip.VF6UI, Araip.G8H3T, Araip.86TLU,
Araip.10CHR, Araip.YP690, Araip.FH3I8, Araip.20S97, Araip.IE287, Araip.TF6DK, Araip.Y8L0P, Araip.Y5VI0, Araip.81R52, Araip.3HT9Z, Araip.JPT6Z, Araip.RL5KC, Araip.Z8M53, Araip.EQ9RD, Araip.14416, Araip.0CJ5Z, Araip.8Z0XR, Araip.QB2MH, Araip.ML2E6, Araip.LB4AY, Araip.93981, Araip.XWN3F, Araip.34TT1, Araip.FT1N4, Araip.98JJY,
Araip.I78A9, Araip.K7Y13, Araip.T9CIX, Araip.RV1BG, Araip.WH67K, Araip.QP097, Araip.1V5S9, Araip.7Z2H8, Araip.C56IQ, Araip.Y7ZHT, Araip.3GI2V, Araip.K4P5V, Araip.IP41M, Araip.38U15, Araip.1PX6A, Araip.MQB3K, Araip.TE4QF, Araip.6L2F2, Araip.A0ZLD, Araip.7N0KQ, Araip.2367T, Araip.URF4R, Araip.45GIV, Araip.L8U3T, Araip.7T4CY,
Araip.3Y1JD, Araip.74YUV, Araip.YNN0D, Araip.SKP9Y, Araip.V8MFZ, Araip.XZ8F7, Araip.K385M, Araip.C4T4Y, Araip.IHJ0S, Araip.GHH45, Araip.P9UG0, Araip.GK5ZX, Araip.M119C, Araip.J67VV, Araip.82TCQ, Araip.BN2EB, Araip.8AE4H, Araip.16DT6, Araip.90UF2, Araip.VL1X7, Araip.M1J6C, Araip.RCN2M, Araip.W92QP, Araip.A2ZFY, Araip.M9ZRH,
Araip.N0DQ0, Araip.H6H82, Araip.X6B1P, Araip.RN0NL, Araip.MEW20, Araip.X8H0L, Araip.E28SC, Araip.Y3E93, Araip.2C3I5, Araip.1UL19, Araip.CX59T, Araip.M8PCI, Araip.KDC0M, Araip.9QC4X, Araip.L74FF, Araip.K2SFH, Araip.J93UG, Araip.XK6YL, Araip.F4D5I, Araip.KZR84, Araip.AH9LW, Araip.F37W0, Araip.UYN2R, Araip.YN1IJ, Araip.25KL7,
Araip.A9FLA, Araip.R461U, Araip.AU0LR, Araip.WQ37R, Araip.SW2WM, Araip.J6CZK, Araip.JZ9RN, Araip.22X0F, Araip.DW1N3, Araip.9AL7Z, Araip.1UD7S, Araip.CH8F6, Araip.D1Z55, Araip.4FD46, Araip.2K9VD, Araip.A6G1N, Araip.N63I9, Araip.F24C4, Araip.FWB5T, Araip.MZZ92, Araip.BCN6D, Araip.I6HFL, Araip.EP7K3, Araip.1D55M, Araip.Z93J1,
Araip.50Z05, Araip.M6AB3, Araip.X58QR, Araip.N44JY, Araip.A9HUB, Araip.IF9S9, Araip.H6ZNP, Araip.RH70W, Araip.VY42Y, Araip.R03HJ, Araip.228BC, Araip.RD9MC, Araip.P4BU2, Araip.9H0PH, Araip.34YHN, Araip.Z3SRH, Araip.C1GAZ, Araip.JBQ86, Araip.E92MD, Araip.7D99U, Araip.966VL, Araip.UL7VH, Araip.SWP6B, Araip.9B7I5, Araip.07I87,
Araip.T86LC, Araip.AY61M, Araip.UB5JD, Araip.6M70V, Araip.C7AFU, Araip.7JC4X, Araip.44DMF, Araip.YZ09I, Araip.TR5AB, Araip.T2824, Araip.F1FQB, Araip.E2X04, Araip.PEJ3S, Araip.1T6CR, Araip.3U6QN, Araip.QT6UY, Araip.S1NUT, Araip.XR2X9, Araip.L8VI9, Araip.25SMU, Araip.WF833, Araip.MVP31, Araip.DP7BX, Araip.T0502, Araip.22GD4,
Araip.Q8342, Araip.YA8KJ, Araip.CNH4K, Araip.H1RUP, Araip.76IDI, Araip.JNR6T, Araip.47IVI, Araip.CEV93, Araip.BQB0F, Araip.C1BTX, Araip.CB5H2, Araip.XQM2B, Araip.JK2QJ, Araip.J496S, Araip.1S0XH, Araip.WPE9X, Araip.G156S, Araip.MWL8Q, Araip.51XQ9, Araip.JH4MY, Araip.IP80G, Araip.BJ5DA, Araip.7P7SY, Araip.M08U6, Araip.V8FQ3,
Araip.CUS24, Araip.MKR00, Araip.IU61G, Araip.8J9ZD, Araip.UIK9P, Araip.Z1BSJ, Araip.4D1RL, Araip.GGL85, Araip.68UU0, Araip.51EE2, Araip.9A5TA, Araip.RRH84, Araip.I4WDG, Araip.DZ8CI, Araip.PL3R0, Araip.8VN1R, Araip.E2F4W, Araip.77JQZ, Araip.9B59M, Araip.GSP7W, Araip.9FD7Y, Araip.N3T6S, Araip.N1ACS, Araip.E0DRL, Araip.SX8UV,
Araip.S5MTR, Araip.Q2TP3, Araip.FCS28, Araip.M3RAJ, Araip.GUI3M, Araip.7CA6N, Araip.52LTS, Araip.2CI6D, Araip.YWV0K, Araip.7JG5K, Araip.H6229, Araip.0T1HF, Araip.1B6MY, Araip.7JY4Q, Araip.I79PD, Araip.Z2RR8, Araip.Q1SKS, Araip.TQ18T, Araip.09ED6, Araip.ZUH2K, Araip.0S602, Araip.BWV28, Araip.KU5ZM, Araip.I206P, Araip.H0HXP,
Araip.EY6KD, Araip.28QV8, Araip.LMP9N, Araip.I8KEW, Araip.LYD5Q, Araip.Q0YSD, Araip.QT8AM, Araip.Y12AR, Araip.37WLW, Araip.3F57L, Araip.XB9J9, Araip.GKZ1D, Araip.YR10J, Araip.1J1S7, Araip.FM73G, Araip.PBJ97, Araip.37F7Z, Araip.8IG59, Araip.KXW1M, Araip.8T0SZ, Araip.005L3, Araip.MT4QW, Araip.87ZS2, Araip.PE5ZI, Araip.BA81X,
Araip.KZA1A, Araip.AU2SU, Araip.MXY7L, Araip.GI6B7, Araip.C56BZ, Araip.A1HUQ, Araip.IQ2QT, Araip.M2WEW, Araip.B64YA, Araip.WV1W9, Araip.3R1K9, Araip.60BT5, Araip.PZ9H4, Araip.715N4, Araip.BXR4A, Araip.S90FS, Araip.6T797, Araip.XEA6C, Araip.HK5L7, Araip.X11II, Araip.P55FI, Araip.62DT7, Araip.K6RXL, Araip.KDR9B, Araip.W7PF8,
Araip.5W8ET, Araip.J8KA7, Araip.WB8ID, Araip.XJ3H8, Araip.A132G, Araip.L3N7F, Araip.EAF11, Araip.TG21P, Araip.A32IS, Araip.CMK02, Araip.AIR0F, Araip.5G4NZ, Araip.E5IQA, Araip.38EZS, Araip.YQ2IN, Araip.JP61Y, Araip.L7H39, Araip.F6YI7, Araip.H8VZN, Araip.KP1E0, Araip.BGK8H, Araip.T8Q01, Araip.7F9G9, Araip.K4YB2, Araip.M89IN,
Araip.1T00H, Araip.E035B, Araip.WR8UF, Araip.3N5UE, Araip.P0AG6, Araip.AXA30, Araip.6A689, Araip.KXJ7T, Araip.LV1T4, Araip.60QH4, Araip.REW9E, Araip.I19HU, Araip.4XU2W, Araip.AT4MV, Araip.NXX37, Araip.06FLN, Araip.IXR4X, Araip.C2Z2B, Araip.K301G, Araip.RM7W9, Araip.YXM0P, Araip.Q0E91, Araip.3S8F9, Araip.T22BQ, Araip.ZC61D,
Araip.5B62N, Araip.K8M2V, Araip.0Y3II, Araip.00XE0, Araip.D9HK3, Araip.G8F2H, Araip.0Y08C, Araip.SK3KM, Araip.7J9JU, Araip.ZB86A, Araip.DTE4E, Araip.6VZ2D, Araip.MH3Z9, Araip.INW07, Araip.VWW6N, Araip.2V014, Araip.DU9DL, Araip.Y3QPL, Araip.P4CIJ, Araip.I9ZJ3, Araip.Q3DGS, Araip.AYS91, Araip.6S98A, Araip.43M64, Araip.PF5R6,
Araip.XF8RP, Araip.NR5UJ, Araip.77JHK, Araip.BE1DM, Araip.RW074, Araip.QVJ1V, Araip.PVW7D, Araip.2Z4B3, Araip.2ZR3C, Araip.GH3U2, Araip.HI4H2, Araip.ZE0NT, Araip.W8VS3, Araip.W40T4, Araip.ZH60G, Araip.3G26Q, Araip.1FD8A, Araip.5J704, Araip.VWB0C, Araip.0DY99, Araip.4C0FP, Araip.HYC2V, Araip.V4857, Araip.48VTI, Araip.N2KGW,
Araip.6D8Q6, Araip.AHN5C, Araip.MW082, Araip.1G7R0, Araip.J5JWC, Araip.PYL12, Araip.493E4, Araip.Y1811, Araip.H78X2, Araip.N4R7Y, Araip.7Z0A3, Araip.J4L5F, Araip.79F04, Araip.ZH4Q5, Araip.02L0P, Araip.PAL72, Araip.3GY2J, Araip.C7VQB, Araip.B0EXC, Araip.HMR2A, Araip.S0RPF, Araip.X86A1, Araip.TC5IH, Araip.VRC3C, Araip.HN66U,
Araip.UYY1P, Araip.14UXQ, Araip.8E5WT, Araip.3F9PG, Araip.SB24A, Araip.Q1GLT, Araip.7N70L, Araip.G83E9, Araip.594LP, Araip.4E5JC, Araip.ZMG17, Araip.EK1EL, Araip.RPX2K, Araip.W6AR2, Araip.WAT4X, Araip.I3VJG, Araip.N9DPA, Araip.TPU95, Araip.S70M7, Araip.M8TH1, Araip.XV6VX, Araip.7CU2T, Araip.L79BX, Araip.U473Y, Araip.UKG7Q
